Organism: Triticum turgidum
Source: MapMan bin assignment (PLAZA 5.0)

Component E1 (4):
TRITD2Bv1G024910 TRITD2Av1G018820 TRITD2Av1G170030 TRITD2Bv1G141380

Component E2 (4):
TRITD4Av1G180870, TRITD2Bv1G012710, TRITD4Bv1G023950, TRITD2Av1G009320

Dihydrolipoamide component E3 (3):
TRITD1Av1G043470, TRITD1Bv1G025160, TRITD1Bv1G056570

MapMan bin: Cellular respiration > tricarboxylic acid cycle > 2-oxoglutarate dehydrogenase complex
Identifier: 2.3.4
Parent bin: Cellular respiration > tricarboxylic acid cycle
Child terms with annotated genes: Cellular respiration > tricarboxylic acid cycle > 2-oxoglutarate dehydrogenase complex > component E1 (4); Cellular respiration > tricarboxylic acid cycle > 2-oxoglutarate dehydrogenase complex > component E2 (4); Cellular respiration > tricarboxylic acid cycle > 2-oxoglutarate dehydrogenase complex > dihydrolipoamide dehydrogenase component E3 (3)
